Regulon: gene17698-v1.0-hybrid targets (part 2 of 2)
Species: Fragaria vesca
Database: PlantRegMap
Method: promoter scan with the factor's binding motif, no further support

Genes with the motif in their promoter, continued:
gene14006-v1.0-hybrid, gene01395-v1.0-hybrid, gene01903-v1.0-hybrid, gene09883-v1.0-hybrid, gene01850-v1.0-hybrid, gene02118-v1.0-hybrid, gene02513-v1.0-hybrid, gene31978-v1.0-hybrid, gene07622-v1.0-hybrid, gene17556-v1.0-hybrid, gene05381-v1.0-hybrid, gene17711-v1.0-hybrid, gene09710-v1.0-hybrid, gene25394-v1.0-hybrid, gene17978-v1.0-hybrid, gene00632-v1.0-hybrid, gene26529-v1.0-hybrid, gene15721-v1.0-hybrid, gene10463-v1.0-hybrid, gene24009-v1.0-hybrid, gene29519-v1.0-hybrid, gene18460-v1.0-hybrid, gene08449-v1.0-hybrid, gene18190-v1.0-hybrid, gene19571-v1.0-hybrid,
gene30146-v1.0-hybrid, gene23194-v1.0-hybrid, gene05879-v1.0-hybrid, gene28908-v1.0-hybrid, gene23874-v1.0-hybrid, gene20117-v1.0-hybrid, gene30483-v1.0-hybrid, gene09602-v1.0-hybrid, gene14307-v1.0-hybrid, gene31436-v1.0-hybrid, gene12699-v1.0-hybrid, gene09056-v1.0-hybrid, gene25640-v1.0-hybrid, gene31727-v1.0-hybrid, gene26179-v1.0-hybrid, gene08287-v1.0-hybrid, gene26194-v1.0-hybrid, gene01563-v1.0-hybrid, gene07890-v1.0-hybrid, gene03898-v1.0-hybrid, gene18800-v1.0-hybrid, gene23965-v1.0-hybrid, gene08107-v1.0-hybrid, gene08808-v1.0-hybrid, gene14059-v1.0-hybrid,
gene31881-v1.0-hybrid, gene29480-v1.0-hybrid, gene03373-v1.0-hybrid, gene29092-v1.0-hybrid, gene29532-v1.0-hybrid, gene06078-v1.0-hybrid, gene16637-v1.0-hybrid, gene25478-v1.0-hybrid, gene11756-v1.0-hybrid, gene09624-v1.0-hybrid, gene17461-v1.0-hybrid, gene29815-v1.0-hybrid, gene15115-v1.0-hybrid, gene29273-v1.0-hybrid, gene23749-v1.0-hybrid, gene15504-v1.0-hybrid, gene18225-v1.0-hybrid, gene27945-v1.0-hybrid, gene21879-v1.0-hybrid, gene34391-v1.0-hybrid, gene05177-v1.0-hybrid, gene23008-v1.0-hybrid, gene01512-v1.0-hybrid, gene33880-v1.0-hybrid, gene26300-v1.0-hybrid,
gene35065-v1.0-hybrid, gene21057-v1.0-hybrid, gene27901-v1.0-hybrid, gene32642-v1.0-hybrid, gene25466-v1.0-hybrid, gene34919-v1.0-hybrid, gene27237-v1.0-hybrid, gene30117-v1.0-hybrid, gene30162-v1.0-hybrid, gene28728-v1.0-hybrid, gene16851-v1.0-hybrid, gene18342-v1.0-hybrid, gene00737-v1.0-hybrid, gene06105-v1.0-hybrid, gene16112-v1.0-hybrid, gene27326-v1.0-hybrid, gene27031-v1.0-hybrid, gene05050-v1.0-hybrid, gene11213-v1.0-hybrid, gene10380-v1.0-hybrid, gene06024-v1.0-hybrid, gene09699-v1.0-hybrid, gene12669-v1.0-hybrid, gene28857-v1.0-hybrid, gene05957-v1.0-hybrid,
gene21616-v1.0-hybrid, gene04567-v1.0-hybrid, gene31999-v1.0-hybrid, gene24466-v1.0-hybrid, gene01371-v1.0-hybrid, gene19703-v1.0-hybrid, gene14846-v1.0-hybrid, gene00577-v1.0-hybrid, gene30718-v1.0-hybrid, gene23207-v1.0-hybrid, gene24889-v1.0-hybrid, gene03326-v1.0-hybrid, gene23323-v1.0-hybrid, gene24625-v1.0-hybrid, gene07786-v1.0-hybrid, gene11305-v1.0-hybrid, gene00746-v1.0-hybrid, gene28825-v1.0-hybrid, gene08564-v1.0-hybrid, gene18827-v1.0-hybrid, gene29345-v1.0-hybrid, gene14456-v1.0-hybrid, gene15080-v1.0-hybrid, gene20941-v1.0-hybrid, gene03939-v1.0-hybrid,
gene32081-v1.0-hybrid, gene01260-v1.0-hybrid, gene11726-v1.0-hybrid, gene05370-v1.0-hybrid, gene30077-v1.0-hybrid, gene09134-v1.0-hybrid, gene30744-v1.0-hybrid, gene15093-v1.0-hybrid, gene07898-v1.0-hybrid, gene32352-v1.0-hybrid, gene11469-v1.0-hybrid, gene24384-v1.0-hybrid, gene21068-v1.0-hybrid, gene28165-v1.0-hybrid, gene27096-v1.0-hybrid, gene30813-v1.0-hybrid, gene09597-v1.0-hybrid, gene02241-v1.0-hybrid, gene06584-v1.0-hybrid, gene04485-v1.0-hybrid, gene34595-v1.0-hybrid, gene11855-v1.0-hybrid, gene10034-v1.0-hybrid, gene21282-v1.0-hybrid, gene15411-v1.0-hybrid,
gene12286-v1.0-hybrid, gene28829-v1.0-hybrid, gene18365-v1.0-hybrid, gene16413-v1.0-hybrid, gene04218-v1.0-hybrid, gene31243-v1.0-hybrid, gene29330-v1.0-hybrid, gene26308-v1.0-hybrid, gene00273-v1.0-hybrid, gene29753-v1.0-hybrid, gene23495-v1.0-hybrid, gene22850-v1.0-hybrid, gene10733-v1.0-hybrid, gene28037-v1.0-hybrid, gene13539-v1.0-hybrid, gene30252-v1.0-hybrid, gene06160-v1.0-hybrid, gene32693-v1.0-hybrid, gene03913-v1.0-hybrid, gene09036-v1.0-hybrid, gene25332-v1.0-hybrid, gene08741-v1.0-hybrid, gene13481-v1.0-hybrid, gene11039-v1.0-hybrid, gene00716-v1.0-hybrid,
gene01470-v1.0-hybrid, gene15342-v1.0-hybrid, gene30067-v1.0-hybrid, gene31256-v1.0-hybrid, gene23403-v1.0-hybrid, gene13315-v1.0-hybrid, gene14736-v1.0-hybrid, gene10309-v1.0-hybrid, gene22696-v1.0-hybrid, gene27376-v1.0-hybrid, gene15539-v1.0-hybrid, gene00974-v1.0-hybrid, gene21855-v1.0-hybrid, gene10679-v1.0-hybrid, gene11044-v1.0-hybrid, gene31549-v1.0-hybrid, gene20550-v1.0-hybrid, gene03117-v1.0-hybrid, gene11848-v1.0-hybrid, gene31058-v1.0-hybrid, gene07563-v1.0-hybrid, gene34174-v1.0-hybrid, gene15753-v1.0-hybrid, gene08329-v1.0-hybrid, gene11536-v1.0-hybrid,
gene09794-v1.0-hybrid, gene03715-v1.0-hybrid, gene34434-v1.0-hybrid, gene03631-v1.0-hybrid, gene32129-v1.0-hybrid, gene09968-v1.0-hybrid, gene31992-v1.0-hybrid, gene04931-v1.0-hybrid, gene02579-v1.0-hybrid, gene24669-v1.0-hybrid, gene00613-v1.0-hybrid, gene23078-v1.0-hybrid, gene11723-v1.0-hybrid, gene24756-v1.0-hybrid, gene28916-v1.0-hybrid, gene02183-v1.0-hybrid, gene31249-v1.0-hybrid, gene30971-v1.0-hybrid, gene13959-v1.0-hybrid, gene25540-v1.0-hybrid, gene10917-v1.0-hybrid, gene01234-v1.0-hybrid, gene20421-v1.0-hybrid, gene32264-v1.0-hybrid, gene09567-v1.0-hybrid,
gene00104-v1.0-hybrid, gene11349-v1.0-hybrid, gene32661-v1.0-hybrid, gene21986-v1.0-hybrid, gene08764-v1.0-hybrid, gene01441-v1.0-hybrid, gene02173-v1.0-hybrid, gene06893-v1.0-hybrid, gene18825-v1.0-hybrid, gene21001-v1.0-hybrid, gene23505-v1.0-hybrid, gene24439-v1.0-hybrid, gene12039-v1.0-hybrid, gene14823-v1.0-hybrid, gene24553-v1.0-hybrid, gene15224-v1.0-hybrid, gene24858-v1.0-hybrid, gene24093-v1.0-hybrid, gene09832-v1.0-hybrid, gene10949-v1.0-hybrid, gene11235-v1.0-hybrid, gene15269-v1.0-hybrid, gene05855-v1.0-hybrid, gene06042-v1.0-hybrid, gene04353-v1.0-hybrid,
gene15225-v1.0-hybrid, gene21546-v1.0-hybrid, gene12374-v1.0-hybrid, gene16269-v1.0-hybrid, gene02488-v1.0-hybrid, gene05530-v1.0-hybrid, gene20651-v1.0-hybrid, gene10854-v1.0-hybrid, gene12360-v1.0-hybrid, gene27081-v1.0-hybrid, gene27139-v1.0-hybrid, gene27382-v1.0-hybrid, gene18909-v1.0-hybrid, gene10795-v1.0-hybrid, gene26841-v1.0-hybrid, gene14102-v1.0-hybrid, gene15771-v1.0-hybrid, gene17187-v1.0-hybrid, gene16408-v1.0-hybrid, gene30860-v1.0-hybrid, gene34690-v1.0-hybrid, gene25198-v1.0-hybrid, gene10412-v1.0-hybrid, gene31150-v1.0-hybrid, gene34425-v1.0-hybrid,
gene19027-v1.0-hybrid, gene23797-v1.0-hybrid, gene24761-v1.0-hybrid, gene19176-v1.0-hybrid, gene21854-v1.0-hybrid, gene03739-v1.0-hybrid, gene13703-v1.0-hybrid, gene02327-v1.0-hybrid, gene18056-v1.0-hybrid, gene15034-v1.0-hybrid, gene06783-v1.0-hybrid, gene15711-v1.0-hybrid, gene09235-v1.0-hybrid, gene10792-v1.0-hybrid, gene02305-v1.0-hybrid, gene06532-v1.0-hybrid, gene07702-v1.0-hybrid, gene11264-v1.0-hybrid, gene14491-v1.0-hybrid, gene02158-v1.0-hybrid, gene30442-v1.0-hybrid, gene10338-v1.0-hybrid, gene23297-v1.0-hybrid, gene21996-v1.0-hybrid, gene22250-v1.0-hybrid,
gene17285-v1.0-hybrid, gene14974-v1.0-hybrid, gene18286-v1.0-hybrid, gene18935-v1.0-hybrid, gene29666-v1.0-hybrid, gene18615-v1.0-hybrid, gene17843-v1.0-hybrid, gene15470-v1.0-hybrid, gene27962-v1.0-hybrid, gene32009-v1.0-hybrid, gene25942-v1.0-hybrid, gene13661-v1.0-hybrid, gene11018-v1.0-hybrid, gene03899-v1.0-hybrid, gene04500-v1.0-hybrid, gene25588-v1.0-hybrid, gene22339-v1.0-hybrid, gene03453-v1.0-hybrid, gene00952-v1.0-hybrid, gene30306-v1.0-hybrid, gene05231-v1.0-hybrid, gene27047-v1.0-hybrid, gene19296-v1.0-hybrid, gene08243-v1.0-hybrid, gene23684-v1.0-hybrid,
gene18648-v1.0-hybrid, gene01135-v1.0-hybrid, gene01206-v1.0-hybrid, gene05868-v1.0-hybrid, gene28197-v1.0-hybrid, gene24183-v1.0-hybrid, gene03159-v1.0-hybrid, gene18086-v1.0-hybrid, gene32490-v1.0-hybrid, gene21211-v1.0-hybrid, gene28420-v1.0-hybrid, gene13588-v1.0-hybrid, gene25007-v1.0-hybrid, gene31041-v1.0-hybrid, gene09370-v1.0-hybrid, gene22661-v1.0-hybrid, gene25585-v1.0-hybrid, gene22838-v1.0-hybrid, gene27598-v1.0-hybrid, gene22461-v1.0-hybrid, gene26879-v1.0-hybrid, gene17652-v1.0-hybrid, gene11311-v1.0-hybrid, gene34949-v1.0-hybrid, gene33408-v1.0-hybrid,
gene28606-v1.0-hybrid, gene25716-v1.0-hybrid, gene00702-v1.0-hybrid, gene28223-v1.0-hybrid, gene20390-v1.0-hybrid, gene32042-v1.0-hybrid, gene16243-v1.0-hybrid, gene05892-v1.0-hybrid, gene10368-v1.0-hybrid, gene27723-v1.0-hybrid, gene18855-v1.0-hybrid, gene16028-v1.0-hybrid, gene07776-v1.0-hybrid, gene33824-v1.0-hybrid, gene16702-v1.0-hybrid, gene27712-v1.0-hybrid, gene14026-v1.0-hybrid, gene24943-v1.0-hybrid, gene29782-v1.0-hybrid, gene12128-v1.0-hybrid, gene35156-v1.0-hybrid, gene30259-v1.0-hybrid, gene25558-v1.0-hybrid, gene18031-v1.0-hybrid, gene13351-v1.0-hybrid,
gene14367-v1.0-hybrid, gene21379-v1.0-hybrid, gene10597-v1.0-hybrid, gene00756-v1.0-hybrid, gene02472-v1.0-hybrid, gene05225-v1.0-hybrid, gene24108-v1.0-hybrid, gene01280-v1.0-hybrid, gene27617-v1.0-hybrid, gene13790-v1.0-hybrid, gene32118-v1.0-hybrid, gene02428-v1.0-hybrid, gene23253-v1.0-hybrid, gene31896-v1.0-hybrid, gene23597-v1.0-hybrid, gene22646-v1.0-hybrid, gene11331-v1.0-hybrid, gene08508-v1.0-hybrid, gene09055-v1.0-hybrid, gene01133-v1.0-hybrid, gene20250-v1.0-hybrid, gene20128-v1.0-hybrid, gene05768-v1.0-hybrid, gene13022-v1.0-hybrid, gene30277-v1.0-hybrid,
gene22791-v1.0-hybrid, gene23530-v1.0-hybrid, gene06389-v1.0-hybrid, gene19588-v1.0-hybrid, gene15677-v1.0-hybrid, gene27860-v1.0-hybrid, gene28776-v1.0-hybrid, gene26003-v1.0-hybrid, gene09561-v1.0-hybrid, gene26287-v1.0-hybrid, gene10739-v1.0-hybrid, gene17924-v1.0-hybrid, gene32104-v1.0-hybrid, gene05457-v1.0-hybrid, gene20348-v1.0-hybrid, gene30733-v1.0-hybrid, gene03578-v1.0-hybrid, gene06103-v1.0-hybrid, gene17504-v1.0-hybrid, gene05267-v1.0-hybrid, gene31266-v1.0-hybrid, gene25453-v1.0-hybrid, gene13869-v1.0-hybrid, gene26306-v1.0-hybrid, gene18850-v1.0-hybrid,
gene29731-v1.0-hybrid, gene18324-v1.0-hybrid, gene28134-v1.0-hybrid, gene24034-v1.0-hybrid, gene31488-v1.0-hybrid, gene12284-v1.0-hybrid, gene19619-v1.0-hybrid, gene10554-v1.0-hybrid, gene28373-v1.0-hybrid, gene28913-v1.0-hybrid, gene07535-v1.0-hybrid, gene31925-v1.0-hybrid, gene21491-v1.0-hybrid, gene08672-v1.0-hybrid, gene10272-v1.0-hybrid, gene30085-v1.0-hybrid, gene18009-v1.0-hybrid, gene16453-v1.0-hybrid, gene29154-v1.0-hybrid, gene25587-v1.0-hybrid, gene21026-v1.0-hybrid, gene16924-v1.0-hybrid, gene21539-v1.0-hybrid, gene04894-v1.0-hybrid, gene07733-v1.0-hybrid,
gene16018-v1.0-hybrid, gene24707-v1.0-hybrid, gene04853-v1.0-hybrid, gene20007-v1.0-hybrid, gene23288-v1.0-hybrid, gene07363-v1.0-hybrid, gene23102-v1.0-hybrid, gene17280-v1.0-hybrid, gene24190-v1.0-hybrid, gene27194-v1.0-hybrid, gene06121-v1.0-hybrid, gene20237-v1.0-hybrid, gene12501-v1.0-hybrid, gene30759-v1.0-hybrid, gene00540-v1.0-hybrid, gene21109-v1.0-hybrid, gene18157-v1.0-hybrid, gene15783-v1.0-hybrid, gene11748-v1.0-hybrid, gene09898-v1.0-hybrid, gene24769-v1.0-hybrid, gene22784-v1.0-hybrid, gene17174-v1.0-hybrid, gene11509-v1.0-hybrid, gene26190-v1.0-hybrid,
gene31902-v1.0-hybrid, gene09735-v1.0-hybrid, gene26634-v1.0-hybrid, gene28155-v1.0-hybrid, gene13626-v1.0-hybrid, gene26046-v1.0-hybrid, gene03900-v1.0-hybrid, gene31718-v1.0-hybrid, gene17214-v1.0-hybrid, gene27648-v1.0-hybrid, gene25976-v1.0-hybrid, gene27143-v1.0-hybrid, gene09110-v1.0-hybrid, gene11510-v1.0-hybrid, gene02142-v1.0-hybrid, gene28466-v1.0-hybrid, gene13397-v1.0-hybrid, gene22859-v1.0-hybrid, gene14751-v1.0-hybrid, gene12507-v1.0-hybrid, gene03947-v1.0-hybrid, gene34122-v1.0-hybrid, gene23842-v1.0-hybrid, gene03309-v1.0-hybrid, gene22595-v1.0-hybrid,
gene18473-v1.0-hybrid, gene19264-v1.0-hybrid, gene24110-v1.0-hybrid, gene08838-v1.0-hybrid, gene30796-v1.0-hybrid, gene09598-v1.0-hybrid, gene12685-v1.0-hybrid, gene25774-v1.0-hybrid, gene07806-v1.0-hybrid, gene18118-v1.0-hybrid, gene01389-v1.0-hybrid, gene26097-v1.0-hybrid, gene11761-v1.0-hybrid, gene03591-v1.0-hybrid, gene13257-v1.0-hybrid, gene05753-v1.0-hybrid, gene20419-v1.0-hybrid, gene30777-v1.0-hybrid, gene03312-v1.0-hybrid, gene29431-v1.0-hybrid, gene08631-v1.0-hybrid, gene25657-v1.0-hybrid, gene00741-v1.0-hybrid, gene01908-v1.0-hybrid, gene01152-v1.0-hybrid,
gene11763-v1.0-hybrid, gene19509-v1.0-hybrid, gene00965-v1.0-hybrid, gene24948-v1.0-hybrid, gene28119-v1.0-hybrid, gene12922-v1.0-hybrid, gene34473-v1.0-hybrid, gene05010-v1.0-hybrid, gene24823-v1.0-hybrid, gene17957-v1.0-hybrid, gene03915-v1.0-hybrid, gene29905-v1.0-hybrid, gene14457-v1.0-hybrid, gene20258-v1.0-hybrid, gene17646-v1.0-hybrid, gene05330-v1.0-hybrid, gene31749-v1.0-hybrid, gene15154-v1.0-hybrid, gene00389-v1.0-hybrid, gene29913-v1.0-hybrid, gene27963-v1.0-hybrid, gene10143-v1.0-hybrid, gene16009-v1.0-hybrid, gene17746-v1.0-hybrid, gene31199-v1.0-hybrid,
gene05624-v1.0-hybrid, gene22014-v1.0-hybrid, gene27938-v1.0-hybrid, gene31760-v1.0-hybrid, gene16159-v1.0-hybrid, gene16685-v1.0-hybrid, gene05272-v1.0-hybrid, gene31412-v1.0-hybrid, gene34370-v1.0-hybrid, gene00561-v1.0-hybrid, gene06497-v1.0-hybrid, gene02454-v1.0-hybrid, gene01832-v1.0-hybrid, gene11178-v1.0-hybrid, gene24161-v1.0-hybrid, gene10058-v1.0-hybrid, gene03349-v1.0-hybrid, gene26537-v1.0-hybrid, gene24222-v1.0-hybrid, gene21003-v1.0-hybrid, gene13762-v1.0-hybrid, gene20593-v1.0-hybrid, gene15892-v1.0-hybrid, gene11773-v1.0-hybrid, gene10410-v1.0-hybrid,
gene27521-v1.0-hybrid, gene22211-v1.0-hybrid, gene00848-v1.0-hybrid, gene00162-v1.0-hybrid, gene28441-v1.0-hybrid, gene27210-v1.0-hybrid, gene11175-v1.0-hybrid, gene03380-v1.0-hybrid, gene09848-v1.0-hybrid, gene19090-v1.0-hybrid, gene26562-v1.0-hybrid, gene07345-v1.0-hybrid, gene14726-v1.0-hybrid, gene28073-v1.0-hybrid, gene18323-v1.0-hybrid, gene29759-v1.0-hybrid, gene20378-v1.0-hybrid, gene23531-v1.0-hybrid, gene14673-v1.0-hybrid, gene11789-v1.0-hybrid, gene07461-v1.0-hybrid, gene22729-v1.0-hybrid, gene28723-v1.0-hybrid, gene05241-v1.0-hybrid, gene23370-v1.0-hybrid,
gene26398-v1.0-hybrid, gene27400-v1.0-hybrid, gene11747-v1.0-hybrid, gene01958-v1.0-hybrid, gene29146-v1.0-hybrid, gene09388-v1.0-hybrid, gene05664-v1.0-hybrid, gene12525-v1.0-hybrid, gene23421-v1.0-hybrid, gene13210-v1.0-hybrid, gene31261-v1.0-hybrid, gene25366-v1.0-hybrid, gene27034-v1.0-hybrid, gene01248-v1.0-hybrid, gene29737-v1.0-hybrid, gene28648-v1.0-hybrid, gene31126-v1.0-hybrid, gene20551-v1.0-hybrid, gene01757-v1.0-hybrid, gene22735-v1.0-hybrid, gene02218-v1.0-hybrid, gene27068-v1.0-hybrid, gene17950-v1.0-hybrid, gene16509-v1.0-hybrid, gene27683-v1.0-hybrid,
gene34644-v1.0-hybrid, gene28684-v1.0-hybrid, gene23367-v1.0-hybrid, gene31738-v1.0-hybrid, gene30889-v1.0-hybrid, gene06547-v1.0-hybrid, gene04335-v1.0-hybrid, gene14591-v1.0-hybrid, gene12343-v1.0-hybrid, gene27484-v1.0-hybrid, gene26166-v1.0-hybrid, gene30747-v1.0-hybrid, gene16797-v1.0-hybrid, gene10839-v1.0-hybrid, gene11541-v1.0-hybrid, gene12426-v1.0-hybrid, gene09700-v1.0-hybrid, gene07688-v1.0-hybrid, gene28542-v1.0-hybrid, gene13010-v1.0-hybrid, gene05642-v1.0-hybrid, gene22861-v1.0-hybrid, gene34345-v1.0-hybrid, gene03914-v1.0-hybrid, gene27378-v1.0-hybrid,
gene25043-v1.0-hybrid, gene03621-v1.0-hybrid, gene32231-v1.0-hybrid, gene02254-v1.0-hybrid, gene12041-v1.0-hybrid, gene20718-v1.0-hybrid, gene27402-v1.0-hybrid, gene13059-v1.0-hybrid, gene16631-v1.0-hybrid, gene00467-v1.0-hybrid, gene20263-v1.0-hybrid, gene04524-v1.0-hybrid, gene11559-v1.0-hybrid, gene20709-v1.0-hybrid, gene02213-v1.0-hybrid, gene20413-v1.0-hybrid, gene20696-v1.0-hybrid, gene15986-v1.0-hybrid, gene07332-v1.0-hybrid, gene05662-v1.0-hybrid, gene02035-v1.0-hybrid, gene11537-v1.0-hybrid, gene27235-v1.0-hybrid, gene31489-v1.0-hybrid, gene04781-v1.0-hybrid,
gene10731-v1.0-hybrid, gene34564-v1.0-hybrid, gene01537-v1.0-hybrid, gene12250-v1.0-hybrid, gene00404-v1.0-hybrid, gene18828-v1.0-hybrid, gene24580-v1.0-hybrid, gene14784-v1.0-hybrid, gene12763-v1.0-hybrid, gene12990-v1.0-hybrid, gene08412-v1.0-hybrid, gene34631-v1.0-hybrid, gene10204-v1.0-hybrid, gene03139-v1.0-hybrid, gene00946-v1.0-hybrid, gene10664-v1.0-hybrid, gene31061-v1.0-hybrid, gene26594-v1.0-hybrid, gene27019-v1.0-hybrid, gene06633-v1.0-hybrid, gene22623-v1.0-hybrid, gene14721-v1.0-hybrid, gene19885-v1.0-hybrid, gene13412-v1.0-hybrid, gene32228-v1.0-hybrid,
gene14762-v1.0-hybrid, gene15418-v1.0-hybrid, gene04525-v1.0-hybrid, gene24010-v1.0-hybrid, gene06804-v1.0-hybrid, gene01440-v1.0-hybrid, gene15114-v1.0-hybrid, gene20469-v1.0-hybrid, gene32269-v1.0-hybrid, gene06877-v1.0-hybrid, gene32036-v1.0-hybrid, gene18938-v1.0-hybrid, gene12351-v1.0-hybrid, gene22480-v1.0-hybrid, gene06322-v1.0-hybrid, gene06876-v1.0-hybrid, gene24568-v1.0-hybrid, gene21073-v1.0-hybrid, gene06297-v1.0-hybrid, gene08902-v1.0-hybrid, gene02068-v1.0-hybrid, gene30668-v1.0-hybrid, gene17600-v1.0-hybrid, gene02172-v1.0-hybrid, gene06141-v1.0-hybrid,
gene11653-v1.0-hybrid, gene08786-v1.0-hybrid, gene13755-v1.0-hybrid, gene05805-v1.0-hybrid, gene27267-v1.0-hybrid, gene06439-v1.0-hybrid, gene28097-v1.0-hybrid, gene21139-v1.0-hybrid, gene17989-v1.0-hybrid, gene09773-v1.0-hybrid, gene16434-v1.0-hybrid, gene26088-v1.0-hybrid, gene10098-v1.0-hybrid, gene02662-v1.0-hybrid, gene03897-v1.0-hybrid, gene23157-v1.0-hybrid, gene22264-v1.0-hybrid, gene29631-v1.0-hybrid, gene21459-v1.0-hybrid, gene10232-v1.0-hybrid, gene25475-v1.0-hybrid, gene28798-v1.0-hybrid, gene25503-v1.0-hybrid, gene09156-v1.0-hybrid, gene32120-v1.0-hybrid,
gene00685-v1.0-hybrid, gene05261-v1.0-hybrid, gene19383-v1.0-hybrid, gene26397-v1.0-hybrid, gene03750-v1.0-hybrid, gene04385-v1.0-hybrid, gene26991-v1.0-hybrid, gene21517-v1.0-hybrid, gene10921-v1.0-hybrid, gene15739-v1.0-hybrid, gene18293-v1.0-hybrid, gene17686-v1.0-hybrid, gene09535-v1.0-hybrid, gene20762-v1.0-hybrid, gene23140-v1.0-hybrid, gene23796-v1.0-hybrid, gene20748-v1.0-hybrid, gene02402-v1.0-hybrid, gene27741-v1.0-hybrid, gene20603-v1.0-hybrid, gene11520-v1.0-hybrid, gene12488-v1.0-hybrid, gene25030-v1.0-hybrid, gene21612-v1.0-hybrid, gene01014-v1.0-hybrid,
gene06578-v1.0-hybrid, gene18997-v1.0-hybrid, gene10415-v1.0-hybrid, gene32236-v1.0-hybrid, gene21637-v1.0-hybrid, gene20138-v1.0-hybrid, gene01236-v1.0-hybrid, gene31759-v1.0-hybrid, gene03327-v1.0-hybrid, gene11215-v1.0-hybrid, gene22851-v1.0-hybrid, gene26343-v1.0-hybrid, gene32185-v1.0-hybrid, gene16415-v1.0-hybrid, gene03674-v1.0-hybrid, gene12052-v1.0-hybrid, gene34872-v1.0-hybrid, gene23478-v1.0-hybrid, gene08369-v1.0-hybrid, gene03200-v1.0-hybrid, gene00526-v1.0-hybrid, gene23562-v1.0-hybrid, gene35150-v1.0-hybrid, gene03447-v1.0-hybrid, gene23759-v1.0-hybrid,
gene12053-v1.0-hybrid, gene31404-v1.0-hybrid, gene20353-v1.0-hybrid, gene31447-v1.0-hybrid, gene18503-v1.0-hybrid, gene28306-v1.0-hybrid, gene35114-v1.0-hybrid, gene16344-v1.0-hybrid, gene32652-v1.0-hybrid, gene17832-v1.0-hybrid, gene20610-v1.0-hybrid, gene14636-v1.0-hybrid, gene13476-v1.0-hybrid, gene12768-v1.0-hybrid, gene12317-v1.0-hybrid, gene20759-v1.0-hybrid, gene10261-v1.0-hybrid, gene15172-v1.0-hybrid, gene21158-v1.0-hybrid, gene26064-v1.0-hybrid, gene25612-v1.0-hybrid, gene32199-v1.0-hybrid, gene26138-v1.0-hybrid, gene32265-v1.0-hybrid, gene16573-v1.0-hybrid,
gene20472-v1.0-hybrid, gene08446-v1.0-hybrid, gene19895-v1.0-hybrid, gene16607-v1.0-hybrid, gene27695-v1.0-hybrid, gene10992-v1.0-hybrid, gene04912-v1.0-hybrid, gene02614-v1.0-hybrid, gene25333-v1.0-hybrid, gene11247-v1.0-hybrid, gene21225-v1.0-hybrid, gene22450-v1.0-hybrid, gene28253-v1.0-hybrid, gene15223-v1.0-hybrid, gene23869-v1.0-hybrid, gene05094-v1.0-hybrid, gene19178-v1.0-hybrid, gene11843-v1.0-hybrid, gene30006-v1.0-hybrid, gene15710-v1.0-hybrid, gene13432-v1.0-hybrid, gene30426-v1.0-hybrid, gene01890-v1.0-hybrid, gene09896-v1.0-hybrid, gene34390-v1.0-hybrid,
gene13318-v1.0-hybrid, gene11159-v1.0-hybrid, gene32022-v1.0-hybrid, gene04407-v1.0-hybrid, gene12489-v1.0-hybrid, gene30506-v1.0-hybrid, gene29548-v1.0-hybrid, gene03133-v1.0-hybrid, gene12043-v1.0-hybrid, gene32332-v1.0-hybrid, gene07627-v1.0-hybrid, gene12950-v1.0-hybrid, gene17481-v1.0-hybrid, gene29369-v1.0-hybrid, gene17059-v1.0-hybrid, gene34652-v1.0-hybrid, gene35073-v1.0-hybrid, gene04825-v1.0-hybrid, gene05607-v1.0-hybrid, gene34462-v1.0-hybrid, gene20602-v1.0-hybrid, gene34704-v1.0-hybrid, gene09147-v1.0-hybrid, gene03300-v1.0-hybrid, gene34558-v1.0-hybrid,
gene35217-v1.0-hybrid, gene12095-v1.0-hybrid, gene15959-v1.0-hybrid, gene23004-v1.0-hybrid, gene16757-v1.0-hybrid, gene22565-v1.0-hybrid, gene14436-v1.0-hybrid, gene13696-v1.0-hybrid, gene23868-v1.0-hybrid, gene25502-v1.0-hybrid, gene01351-v1.0-hybrid, gene18922-v1.0-hybrid, gene26963-v1.0-hybrid, gene00304-v1.0-hybrid, gene22425-v1.0-hybrid, gene26446-v1.0-hybrid, gene10474-v1.0-hybrid, gene21490-v1.0-hybrid, gene27601-v1.0-hybrid, gene04868-v1.0-hybrid, gene27537-v1.0-hybrid, gene03167-v1.0-hybrid, gene17498-v1.0-hybrid, gene00486-v1.0-hybrid, gene16218-v1.0-hybrid,
gene32172-v1.0-hybrid, gene29401-v1.0-hybrid, gene04957-v1.0-hybrid, gene03458-v1.0-hybrid, gene11420-v1.0-hybrid, gene22840-v1.0-hybrid, gene04839-v1.0-hybrid, gene29840-v1.0-hybrid, gene13877-v1.0-hybrid, gene12359-v1.0-hybrid, gene09295-v1.0-hybrid, gene16309-v1.0-hybrid, gene23175-v1.0-hybrid, gene19457-v1.0-hybrid, gene27137-v1.0-hybrid, gene23532-v1.0-hybrid, gene23354-v1.0-hybrid, gene24265-v1.0-hybrid, gene04387-v1.0-hybrid, gene28998-v1.0-hybrid, gene21538-v1.0-hybrid, gene18084-v1.0-hybrid, gene17127-v1.0-hybrid, gene17078-v1.0-hybrid, gene13846-v1.0-hybrid,
gene05510-v1.0-hybrid, gene30082-v1.0-hybrid, gene06561-v1.0-hybrid, gene33940-v1.0-hybrid, gene23539-v1.0-hybrid, gene32612-v1.0-hybrid, gene14109-v1.0-hybrid, gene21500-v1.0-hybrid, gene30194-v1.0-hybrid, gene13818-v1.0-hybrid, gene03577-v1.0-hybrid, gene34325-v1.0-hybrid, gene28228-v1.0-hybrid, gene21485-v1.0-hybrid, gene32516-v1.0-hybrid, gene04395-v1.0-hybrid, gene30342-v1.0-hybrid, gene23715-v1.0-hybrid, gene00738-v1.0-hybrid, gene31224-v1.0-hybrid, gene16152-v1.0-hybrid, gene08266-v1.0-hybrid, gene00806-v1.0-hybrid, gene27302-v1.0-hybrid, gene34191-v1.0-hybrid,
gene31007-v1.0-hybrid, gene34745-v1.0-hybrid, gene17084-v1.0-hybrid, gene12630-v1.0-hybrid, gene18584-v1.0-hybrid, gene12670-v1.0-hybrid, gene09433-v1.0-hybrid, gene08375-v1.0-hybrid, gene32202-v1.0-hybrid, gene14644-v1.0-hybrid, gene16887-v1.0-hybrid, gene02564-v1.0-hybrid, gene12040-v1.0-hybrid, gene03668-v1.0-hybrid, gene11021-v1.0-hybrid, gene28735-v1.0-hybrid, gene24637-v1.0-hybrid, gene01227-v1.0-hybrid, gene25686-v1.0-hybrid, gene05847-v1.0-hybrid, gene26286-v1.0-hybrid, gene14379-v1.0-hybrid, gene03334-v1.0-hybrid, gene17713-v1.0-hybrid, gene11507-v1.0-hybrid,
gene09392-v1.0-hybrid, gene09950-v1.0-hybrid, gene28782-v1.0-hybrid, gene01911-v1.0-hybrid, gene12705-v1.0-hybrid, gene31846-v1.0-hybrid, gene25352-v1.0-hybrid, gene21332-v1.0-hybrid, gene20287-v1.0-hybrid, gene34149-v1.0-hybrid, gene19953-v1.0-hybrid, gene10970-v1.0-hybrid, gene15126-v1.0-hybrid, gene19785-v1.0-hybrid, gene15305-v1.0-hybrid, gene01851-v1.0-hybrid, gene04234-v1.0-hybrid, gene04815-v1.0-hybrid, gene04165-v1.0-hybrid, gene23490-v1.0-hybrid, gene00890-v1.0-hybrid, gene22860-v1.0-hybrid, gene13371-v1.0-hybrid, gene03572-v1.0-hybrid, gene22979-v1.0-hybrid,
gene18430-v1.0-hybrid, gene20756-v1.0-hybrid, gene25320-v1.0-hybrid, gene32319-v1.0-hybrid, gene20330-v1.0-hybrid, gene22004-v1.0-hybrid, gene08971-v1.0-hybrid, gene02295-v1.0-hybrid, gene21155-v1.0-hybrid, gene14638-v1.0-hybrid, gene10567-v1.0-hybrid, gene35072-v1.0-hybrid, gene18302-v1.0-hybrid, gene28204-v1.0-hybrid, gene26944-v1.0-hybrid, gene01786-v1.0-hybrid, gene14728-v1.0-hybrid, gene22786-v1.0-hybrid, gene29473-v1.0-hybrid, gene12329-v1.0-hybrid, gene12058-v1.0-hybrid, gene01169-v1.0-hybrid, gene28605-v1.0-hybrid, gene19205-v1.0-hybrid, gene23324-v1.0-hybrid,
gene29371-v1.0-hybrid, gene18384-v1.0-hybrid, gene16587-v1.0-hybrid, gene32126-v1.0-hybrid, gene03212-v1.0-hybrid, gene18251-v1.0-hybrid, gene07464-v1.0-hybrid, gene31941-v1.0-hybrid, gene22394-v1.0-hybrid, gene04272-v1.0-hybrid, gene05827-v1.0-hybrid, gene27097-v1.0-hybrid, gene19994-v1.0-hybrid, gene33868-v1.0-hybrid, gene13610-v1.0-hybrid, gene21249-v1.0-hybrid, gene29598-v1.0-hybrid, gene24367-v1.0-hybrid, gene15523-v1.0-hybrid, gene34315-v1.0-hybrid, gene29957-v1.0-hybrid, gene10822-v1.0-hybrid, gene06457-v1.0-hybrid, gene23451-v1.0-hybrid, gene17388-v1.0-hybrid,
gene17725-v1.0-hybrid, gene09625-v1.0-hybrid, gene31455-v1.0-hybrid, gene00548-v1.0-hybrid, gene23073-v1.0-hybrid, gene10582-v1.0-hybrid, gene28092-v1.0-hybrid, gene14032-v1.0-hybrid, gene22260-v1.0-hybrid, gene17383-v1.0-hybrid, gene11580-v1.0-hybrid, gene14599-v1.0-hybrid, gene12767-v1.0-hybrid, gene07072-v1.0-hybrid, gene25996-v1.0-hybrid, gene24136-v1.0-hybrid, gene09290-v1.0-hybrid, gene05911-v1.0-hybrid, gene06159-v1.0-hybrid, gene09556-v1.0-hybrid, gene14229-v1.0-hybrid, gene07701-v1.0-hybrid, gene06435-v1.0-hybrid, gene18102-v1.0-hybrid, gene11212-v1.0-hybrid,
gene11495-v1.0-hybrid, gene19591-v1.0-hybrid, gene31088-v1.0-hybrid, gene15163-v1.0-hybrid, gene35223-v1.0-hybrid, gene27626-v1.0-hybrid, gene23581-v1.0-hybrid, gene20317-v1.0-hybrid, gene06763-v1.0-hybrid, gene24540-v1.0-hybrid, gene03574-v1.0-hybrid, gene29664-v1.0-hybrid, gene30179-v1.0-hybrid, gene17696-v1.0-hybrid, gene18332-v1.0-hybrid, gene24476-v1.0-hybrid, gene14488-v1.0-hybrid, gene31032-v1.0-hybrid, gene00092-v1.0-hybrid, gene34264-v1.0-hybrid, gene10414-v1.0-hybrid, gene32492-v1.0-hybrid, gene19950-v1.0-hybrid, gene00775-v1.0-hybrid, gene28038-v1.0-hybrid,
gene28343-v1.0-hybrid, gene14884-v1.0-hybrid, gene14259-v1.0-hybrid, gene06534-v1.0-hybrid, gene16508-v1.0-hybrid, gene06890-v1.0-hybrid, gene29890-v1.0-hybrid, gene17091-v1.0-hybrid, gene12876-v1.0-hybrid, gene24930-v1.0-hybrid, gene28491-v1.0-hybrid, gene07928-v1.0-hybrid, gene17060-v1.0-hybrid, gene29045-v1.0-hybrid, gene10743-v1.0-hybrid, gene15228-v1.0-hybrid, gene06164-v1.0-hybrid, gene31212-v1.0-hybrid, gene09944-v1.0-hybrid, gene32473-v1.0-hybrid, gene11945-v1.0-hybrid, gene30587-v1.0-hybrid, gene23561-v1.0-hybrid, gene17437-v1.0-hybrid, gene07709-v1.0-hybrid,
gene31663-v1.0-hybrid, gene22968-v1.0-hybrid, gene23592-v1.0-hybrid, gene04358-v1.0-hybrid, gene22819-v1.0-hybrid, gene10563-v1.0-hybrid, gene32547-v1.0-hybrid, gene25571-v1.0-hybrid, gene02005-v1.0-hybrid, gene17863-v1.0-hybrid, gene21252-v1.0-hybrid, gene31681-v1.0-hybrid, gene20089-v1.0-hybrid, gene05039-v1.0-hybrid, gene23035-v1.0-hybrid, gene22229-v1.0-hybrid, gene08374-v1.0-hybrid, gene16060-v1.0-hybrid, gene06689-v1.0-hybrid, gene10610-v1.0-hybrid, gene16982-v1.0-hybrid, gene14553-v1.0-hybrid, gene11400-v1.0-hybrid, gene30511-v1.0-hybrid, gene29485-v1.0-hybrid,
gene22104-v1.0-hybrid, gene16197-v1.0-hybrid, gene31051-v1.0-hybrid, gene04883-v1.0-hybrid, gene25974-v1.0-hybrid, gene16694-v1.0-hybrid, gene17887-v1.0-hybrid, gene10240-v1.0-hybrid, gene13060-v1.0-hybrid, gene15983-v1.0-hybrid, gene06477-v1.0-hybrid, gene27698-v1.0-hybrid, gene06166-v1.0-hybrid, gene24130-v1.0-hybrid, gene16280-v1.0-hybrid, gene03851-v1.0-hybrid, gene13197-v1.0-hybrid, gene22065-v1.0-hybrid, gene16482-v1.0-hybrid, gene30624-v1.0-hybrid, gene11706-v1.0-hybrid, gene11798-v1.0-hybrid, gene08156-v1.0-hybrid, gene07420-v1.0-hybrid, gene05620-v1.0-hybrid,
gene10855-v1.0-hybrid, gene16889-v1.0-hybrid, gene32474-v1.0-hybrid, gene27939-v1.0-hybrid, gene22679-v1.0-hybrid, gene02287-v1.0-hybrid, gene28047-v1.0-hybrid, gene10332-v1.0-hybrid, gene21526-v1.0-hybrid, gene15811-v1.0-hybrid, gene19866-v1.0-hybrid, gene26752-v1.0-hybrid, gene28500-v1.0-hybrid, gene03704-v1.0-hybrid, gene21930-v1.0-hybrid, gene25488-v1.0-hybrid, gene12198-v1.0-hybrid, gene07926-v1.0-hybrid, gene05584-v1.0-hybrid, gene01920-v1.0-hybrid, gene26079-v1.0-hybrid, gene16611-v1.0-hybrid, gene26945-v1.0-hybrid, gene03724-v1.0-hybrid, gene22862-v1.0-hybrid,
gene00125-v1.0-hybrid, gene23040-v1.0-hybrid, gene34163-v1.0-hybrid, gene22009-v1.0-hybrid, gene28695-v1.0-hybrid, gene16696-v1.0-hybrid, gene21921-v1.0-hybrid, gene14199-v1.0-hybrid, gene24103-v1.0-hybrid, gene21331-v1.0-hybrid, gene31300-v1.0-hybrid, gene24602-v1.0-hybrid, gene19670-v1.0-hybrid, gene15639-v1.0-hybrid, gene07557-v1.0-hybrid, gene22941-v1.0-hybrid, gene28090-v1.0-hybrid, gene12846-v1.0-hybrid, gene26058-v1.0-hybrid, gene32080-v1.0-hybrid, gene20205-v1.0-hybrid, gene09931-v1.0-hybrid, gene05602-v1.0-hybrid, gene34920-v1.0-hybrid, gene31445-v1.0-hybrid,
gene13528-v1.0-hybrid, gene20238-v1.0-hybrid, gene31580-v1.0-hybrid, gene06569-v1.0-hybrid, gene18388-v1.0-hybrid, gene30586-v1.0-hybrid, gene20067-v1.0-hybrid, gene25799-v1.0-hybrid, gene05095-v1.0-hybrid, gene29376-v1.0-hybrid, gene22540-v1.0-hybrid
